# Exopolysaccharide biosynthesis - Mammaliicoccus stepanovicii
KEGG pathway sste00543
Organism: Mammaliicoccus stepanovicii (Prokaryotes > Bacteria > Bacilli > Mammaliicoccus)
Genes are placed on KEGG's reference pathway by orthology. The organism may not use every step.
Class: Metabolism > Glycan biosynthesis and metabolism

Genes:
* wecA (SAMEA4384403_2069): glycosyl transferase [K02851; EC 2.7.8.33, 2.7.8.35]
* icaA_2 (SAMEA4384403_2177): Polysaccharide intercellular adhesin (PIA) biosynthesis N-glycosyltransferase IcaA [K11936; EC 2.4.1.-]
* icaD (SAMEA4384403_2178): intercellular adhesion protein D [K21461]
* cysE (SAMEA4384403_2328): serine O-acetyltransferase [K00640; EC 2.3.1.30]
